# Penicillin and cephalosporin biosynthesis - Halobacillus litoralis
KEGG pathway hli00311
Organism: Halobacillus litoralis (Prokaryotes > Bacteria > Bacilli > Halobacillus)
Genes are placed on KEGG's reference pathway by orthology. The organism may not use every step.
Class: Metabolism > Biosynthesis of other secondary metabolites

[Reactions]
- Penicillin => 6-Aminopenicillanate. Penicillin + H2O <=> Carboxylate + 6-Aminopenicillanate (R02170, EC 3.5.1.11). Catalysed by penicillin G amidase: HLI_03475.
